AGORA2 Bifidobacterium pseudocatenulatum ERR2221142: Aminosugar metabolism
Organism: Bifidobacterium pseudocatenulatum ERR2221142
11 reactions and 12 genes.

1. N-Acetylglucosamine-6-Phosphate Deacetylase, EC 3.5.1.25
   N-acetyl-D-glucosamine 6-phosphate(2-) + H2O → Acetate + D-Glucosamine 6-phosphate  (cytosol)
   Genes: ERR2221142.contigs.RAST.CDS.206

2. Glucosamine-6-Phosphate Deaminase, EC 3.5.99.6
   D-Glucosamine 6-phosphate + H2O → D-Fructose 6-phosphate + Ammonium  (cytosol)
   Genes: ERR2221142.contigs.RAST.CDS.207

3. Glutamine-Fructose-6-Phosphate Transaminase, EC 2.6.1.16
   D-Fructose 6-phosphate + L-glutamine → D-Glucosamine 6-phosphate + L-glutamate  (cytosol)
   Genes: ERR2221142.contigs.RAST.CDS.1637

4. Hexosaminidase, EC 3.2.1.52
   N,N-diacetylchitobiose + H2O ⇌ 2 N-acetyl-D-glucosamine  (cytosol)
   Genes: ERR2221142.contigs.RAST.CDS.1833

5. N-Acetylglucosamine 2-Epimerase, EC 5.1.3.8
   N-acetyl-D-glucosamine ⇌ N-acetyl-D-mannosamine  (cytosol)
   Genes: ERR2221142.contigs.RAST.CDS.603

6. UDP-N-Acetylglucosamine Diphosphorylase, EC 2.7.7.23
   N-Acetyl-D-glucosamine 1-phosphate + H+ + UTP → Diphosphate + UDP-N-acetyl-alpha-D-glucosamine(2-)  (cytosol)
   Genes: ERR2221142.contigs.RAST.CDS.970 and ERR2221142.contigs.RAST.CDS.970

7. UDP-N-acetylglucosamine 2-epimerase, EC 5.1.3.14
   UDP-N-acetyl-alpha-D-glucosamine(2-) ⇌ UDP-N-acetyl-D-mannosamine  (cytosol)

8. beta-1,4-N-acetylmannosaminyltransferase, EC 2.4.1.187
   UDP-N-acetyl-D-mannosamine + Undecaprenyl diphospho N-acetyl-glucosamine ⇌ N-Acetyl-beta-D-mannosaminyl-1,4-N-acetyl-D- glucosaminyldiphosphoundecaprenol + H+ + UDP  (cytosol)

9. UDP-N-Acetylglucosamine 4-Epimerase, EC 5.1.3.7
   UDP-N-acetyl-alpha-D-glucosamine(2-) ⇌ UDP-N-acetyl-D-galactosamine(2-)  (cytosol)
   Genes: ERR2221142.contigs.RAST.CDS.1560 or ERR2221142.contigs.RAST.CDS.382 or ERR2221142.contigs.RAST.CDS.1561 or ERR2221142.contigs.RAST.CDS.1558

10. UDP-N-acetylglucosamine 1-carboxyvinyltransferase (EC 2.5.1.7)
   Phosphoenolpyruvate + UDP-N-acetyl-alpha-D-glucosamine(2-) ⇌ phosphate + UDP-N-acetyl-3-O-(1-carboxyvinyl)-D-glucosamine  (cytosol)
   Genes: ERR2221142.contigs.RAST.CDS.1330

11. UDPgalactopyranose mutase, EC 5.4.99.9
   UDP-D-galactose(2-) → UDP-D-galacto-1,4-furanose  (cytosol)
   Genes: ERR2221142.contigs.RAST.CDS.1303